AMP biosynthesis via de novo pathway in Sphingopyxis lindanitolerans

Class: Purine metabolism. Proteins placed by automatic annotation (unreviewed entries).

Sub-pathway: AMP from IMP
Step 1 of 2: adenylosuccinate synthase (EC 6.3.4.4). Genes: purA (CVO77_17770, A0A2S8B342)
  IMP + L-aspartate + GTP = N(6)-(1,2-dicarboxyethyl)-AMP + GDP + phosphate + 2 H(+) [RHEA:15753]
Step 2 of 2: adenylosuccinate lyase (EC 4.3.2.2). Genes: CVO77_19095 (A0A2S8B3T7)
  N(6)-(1,2-dicarboxyethyl)-AMP = fumarate + AMP [RHEA:16853]
  (2S)-2-[5-amino-1-(5-phospho-beta-D-ribosyl)imidazole-4-carboxamido]succinate = 5-amino-1-(5-phospho-beta-D-ribosyl)imidazole-4-carboxamide + fumarate [RHEA:23920]
